Glycerophospholipid metabolism in Caulobacter henricii CF287
Subsystem of EMBL GEMs Caulobacter henricii CF287, a genome-scale metabolic model of Caulobacter henricii CF287. It holds 117 reactions and 16 genes.
The model file names no subsystems; reactions are grouped by the subsystem or pathway that their identifiers have in BiGG, VMH, KEGG or MetaCyc, so a group may be only a fragment of its pathway.

reaction | equation | compartment | EC | gene rule | PMID
ACPPAT120: Acyl-(acyl carrier protein):phosphate acyltransferase (C12:0) | Dodecanoyl-ACP (n-C12:0ACP) + H+ + Phosphate -> Acyl carrier protein + Dodecanoly-phosphate (n-C12:0) | cytosol | - | WP_035079312.1 or (WP_007672577.1 and WP_035079312.1) | -
APG3PAT120: Acyl-phosphate:glycerol-3-phosphate acyltransferase (C12:0) | Dodecanoly-phosphate (n-C12:0) + Glycerol 3-phosphate -> 1-dodecanoyl-sn-glycerol 3-phosphate + H+ + Phosphate | cytosol | - | WP_035081587.1 | -
AGPAT120: 1-tetradecanoyl-sn-glycerol 3-phosphate O-acyltransferase (n-C12:0) | 1-dodecanoyl-sn-glycerol 3-phosphate + Dodecanoyl-ACP (n-C12:0ACP) -> Acyl carrier protein + 1,2-didodecanoyl-sn-glycerol 3-phosphate | cytosol | 2.3.1.51 | WP_035070583.1 | -
DASYN120: CDP-diacylglycerol synthetase (n-C12:0) | CTP + H+ + 1,2-didodecanoyl-sn-glycerol 3-phosphate -> CDP-1,2-didodecanoylglycerol + Diphosphate | cytosol | 2.7.7.41 | WP_035074883.1 or WP_081943396.1 | -
PGSA120: Phosphatidylglycerol synthase (n-C12:0) | CDP-1,2-didodecanoylglycerol + Glycerol 3-phosphate -> CMP + H+ + Phosphatidylglycerophosphate (didodecanoyl, n-C12:0) | cytosol | 2.7.8.5 | WP_035074431.1 or WP_035076552.1 | -
PSSA120: Phosphatidylserine syntase (n-C12:0) | CDP-1,2-didodecanoylglycerol + L-Serine -> CMP + H+ + Phosphatidylserine (didodecanoyl, n-C12:0) | cytosol | 2.7.8.8 | - | -
PSD120: Phosphatidylserine decarboxylase (n-C12:0) | H+ + Phosphatidylserine (didodecanoyl, n-C12:0) -> CO2 + Phosphatidylethanolamine (didodecanoyl, n-C12:0) | cytosol | 4.1.1.65 | - | -
ACPPAT140: Acyl-(acyl carrier protein):phosphate acyltransferase (C14:0) | H+ + Myristoyl-ACP (n-C14:0ACP) + Phosphate -> Acyl carrier protein + Tetradecanoyl-phosphate (n-C14:0) | cytosol | - | WP_035079312.1 or (WP_007672577.1 and WP_035079312.1) | -
APG3PAT140: Acyl-phosphate:glycerol-3-phosphate acyltransferase (C14:0) | Glycerol 3-phosphate + Tetradecanoyl-phosphate (n-C14:0) -> 1-tetradecanoyl-sn-glycerol 3-phosphate + H+ + Phosphate | cytosol | - | WP_035081587.1 | -
AGPAT140: 1-tetradecanoyl-sn-glycerol 3-phosphate O-acyltransferase (n-C14:0) | 1-tetradecanoyl-sn-glycerol 3-phosphate + Myristoyl-ACP (n-C14:0ACP) -> Acyl carrier protein + 1,2-ditetradecanoyl-sn-glycerol 3-phosphate | cytosol | 2.3.1.51 | WP_035070583.1 | -
DASYN140: CDP-diacylglycerol synthetase (n-C14:0) | CTP + H+ + 1,2-ditetradecanoyl-sn-glycerol 3-phosphate -> CDP-1,2-ditetradecanoylglycerol + Diphosphate | cytosol | 2.7.7.41 | WP_035074883.1 or WP_081943396.1 | -
PGSA140: Phosphatidylglycerol synthase (n-C14:0) | CDP-1,2-ditetradecanoylglycerol + Glycerol 3-phosphate -> CMP + H+ + Phosphatidylglycerophosphate (ditetradecanoyl, n-C14:0) | cytosol | - | WP_035076552.1 | -
PSSA140: Phosphatidylserine syntase (n-C14:0) | CDP-1,2-ditetradecanoylglycerol + L-Serine -> CMP + H+ + Phosphatidylserine (ditetradecanoyl, n-C14:0) | cytosol | - | - | -
PSD140: Phosphatidylserine decarboxylase (n-C14:0) | H+ + Phosphatidylserine (ditetradecanoyl, n-C14:0) -> CO2 + Phosphatidylethanolamine (ditetradecanoyl, n-C14:0) | cytosol | - | - | -
ACPPAT141: Acyl-(acyl carrier protein):phosphate acyltransferase (C14:1) | H+ + Phosphate + Cis-tetradec-7-enoyl-[acyl-carrier protein] (n-C14:1) -> Acyl carrier protein + Tetradecanoyl-phosphate (n-C14:1) | cytosol | - | WP_035079312.1 or (WP_007672577.1 and WP_035079312.1) | -
APG3PAT141: Acyl-phosphate:glycerol-3-phosphate acyltransferase (C14:1) | Glycerol 3-phosphate + Tetradecanoyl-phosphate (n-C14:1) -> 1-tetradec-7-enoyl-sn-glycerol 3-phosphate + H+ + Phosphate | cytosol | - | WP_035081587.1 | -
AGPAT141: 1-tetradec-7-enoyl-sn-glycerol 3-phosphate O-acyltransferase (n-C14:1) | 1-tetradec-7-enoyl-sn-glycerol 3-phosphate + Cis-tetradec-7-enoyl-[acyl-carrier protein] (n-C14:1) -> Acyl carrier protein + 1,2-ditetradec-7-enoyl-sn-glycerol 3-phosphate | cytosol | 2.3.1.51 | WP_035070583.1 | -
DASYN141: CDP-diacylglycerol synthetase (n-C14:1) | CTP + H+ + 1,2-ditetradec-7-enoyl-sn-glycerol 3-phosphate -> CDP-1,2-ditetradec-7-enoylglycerol + Diphosphate | cytosol | 2.7.7.41 | WP_035074883.1 or WP_081943396.1 | -
PGSA141: Phosphatidylglycerol synthase (n-C14:1) | CDP-1,2-ditetradec-7-enoylglycerol + Glycerol 3-phosphate -> CMP + H+ + Phosphatidylglycerophosphate (ditetradec-7-enoyl, n-C14:1) | cytosol | - | WP_035076552.1 | -
PSSA141: Phosphatidylserine syntase (n-C14:1) | CDP-1,2-ditetradec-7-enoylglycerol + L-Serine -> CMP + H+ + Phosphatidylserine (ditetradec-7-enoyl, n-C14:1) | cytosol | - | - | -
PSD141: Phosphatidylserine decarboxylase (n-C14:1) | H+ + Phosphatidylserine (ditetradec-7-enoyl, n-C14:1) -> CO2 + Phosphatidylethanolamine (ditetradec-7-enoyl, n-C14:1) | cytosol | - | - | -
ACPPAT160: Acyl-(acyl carrier protein):phosphate acyltransferase (C16:0) | H+ + Palmitoyl-ACP (n-C16:0ACP) + Phosphate -> Acyl carrier protein + Hexadecanoyl-phosphate (n-C16:0) | cytosol | - | WP_035079312.1 or (WP_007672577.1 and WP_035079312.1) | -
APG3PAT160: Acyl-phosphate:glycerol-3-phosphate acyltransferase (C16:0) | Glycerol 3-phosphate + Hexadecanoyl-phosphate (n-C16:0) -> 1-hexadecanoyl-sn-glycerol 3-phosphate + H+ + Phosphate | cytosol | - | WP_035081587.1 | -
AGPAT160: 1-hexadecanoyl-sn-glycerol 3-phosphate O-acyltransferase (n-C16:0) | 1-hexadecanoyl-sn-glycerol 3-phosphate + Palmitoyl-ACP (n-C16:0ACP) -> Acyl carrier protein + 1,2-dihexadecanoyl-sn-glycerol 3-phosphate | cytosol | 2.3.1.51 | WP_035070583.1 or WP_035080738.1 | -
DASYN160: CDP-diacylglycerol synthetase (n-C16:0) | CTP + H+ + 1,2-dihexadecanoyl-sn-glycerol 3-phosphate -> CDP-1,2-dihexadecanoylglycerol + Diphosphate | cytosol | 2.7.7.41 | WP_035074883.1 or WP_081943396.1 | -
CDPPT160 | CDP-1,2-dihexadecanoylglycerol + Myo-Inositol -> CMP + H+ + Phosphatidyl 1D myo inositol | cytosol | - | - | -
PGSA160: Phosphatidylglycerol synthase (n-C16:0) | CDP-1,2-dihexadecanoylglycerol + Glycerol 3-phosphate -> CMP + H+ + Phosphatidylglycerophosphate (dihexadecanoyl, n-C16:0) | cytosol | 2.7.8.5 | WP_035074431.1 or WP_035076552.1 | -
PSSA160: Phosphatidylserine syntase (n-C16:0) | CDP-1,2-dihexadecanoylglycerol + L-Serine -> CMP + H+ + Phosphatidylserine (dihexadecanoyl, n-C16:0) | cytosol | 2.7.8.8 | - | -
PSD160: Phosphatidylserine decarboxylase (n-C16:0) | H+ + Phosphatidylserine (dihexadecanoyl, n-C16:0) -> CO2 + Phosphatidylethanolamine (dihexadecanoyl, n-C16:0) | cytosol | 4.1.1.65 | - | -
ACPPAT161: Acyl-(acyl carrier protein):phosphate acyltransferase (C16:1) | H+ + Cis-hexadec-9-enoyl-[acyl-carrier protein] (n-C16:1) + Phosphate -> Acyl carrier protein + Hexadecanoyl-phosphate (n-C16:1) | cytosol | - | WP_035079312.1 or (WP_007672577.1 and WP_035079312.1) | -
APG3PAT161: Acyl-phosphate:glycerol-3-phosphate acyltransferase (C16:1) | Glycerol 3-phosphate + Hexadecanoyl-phosphate (n-C16:1) -> 1-hexadec-9-enoyl-sn-glycerol 3-phosphate + H+ + Phosphate | cytosol | - | WP_035081587.1 | -
AGPAT161: 1-hexadec-7-enoyl-sn-glycerol 3-phosphate O-acyltransferase (n-C16:1) | 1-hexadec-9-enoyl-sn-glycerol 3-phosphate + Cis-hexadec-9-enoyl-[acyl-carrier protein] (n-C16:1) -> Acyl carrier protein + 1,2-dihexadec-9-enoyl-sn-glycerol 3-phosphate | cytosol | 2.3.1.51 | WP_035070583.1 or WP_035080738.1 | -
DASYN161: CDP-diacylglycerol synthetase (n-C16:1) | CTP + H+ + 1,2-dihexadec-9-enoyl-sn-glycerol 3-phosphate -> CDP-1,2-dihexadec-9-enoylglycerol + Diphosphate | cytosol | 2.7.7.41 | WP_035074883.1 or WP_081943396.1 | -
PGSA161: Phosphatidylglycerol synthase (n-C16:1) | CDP-1,2-dihexadec-9-enoylglycerol + Glycerol 3-phosphate -> CMP + H+ + Phosphatidylglycerophosphate (dihexadec-9-enoyl, n-C16:1) | cytosol | 2.7.8.5 | WP_035074431.1 or WP_035076552.1 | -
PSSA161: Phosphatidylserine syntase (n-C16:1) | CDP-1,2-dihexadec-9-enoylglycerol + L-Serine -> CMP + H+ + Phosphatidylserine (dihexadec-9-enoyl, n-C16:1) | cytosol | 2.7.8.8 | - | -
PSD161: Phosphatidylserine decarboxylase (n-C16:1) | H+ + Phosphatidylserine (dihexadec-9-enoyl, n-C16:1) -> CO2 + Phosphatidylethanolamine (dihexadec-9enoyl, n-C16:1) | cytosol | 4.1.1.65 | - | -
ACPPAT180: Acyl-(acyl carrier protein):phosphate acyltransferase (C18:0) | H+ + Octadecanoyl-ACP (n-C18:0ACP) + Phosphate -> Acyl carrier protein + Octadecanoyl-phosphate (n-C18:0) | cytosol | - | WP_035079312.1 or (WP_007672577.1 and WP_035079312.1) | -
APG3PAT180: Acyl-phosphate:glycerol-3-phosphate acyltransferase (C18:0) | Glycerol 3-phosphate + Octadecanoyl-phosphate (n-C18:0) -> 1-octadecanoyl-sn-glycerol 3-phosphate + H+ + Phosphate | cytosol | - | WP_035081587.1 | -
AGPAT180: 1-octadecanoyl-sn-glycerol 3-phosphate O-acyltransferase (n-C18:0) | 1-octadecanoyl-sn-glycerol 3-phosphate + Octadecanoyl-ACP (n-C18:0ACP) -> Acyl carrier protein + 1,2-dioctadecanoyl-sn-glycerol 3-phosphate | cytosol | 2.3.1.51 | WP_035070583.1 or WP_035080738.1 | -
DASYN180: CDP-diacylglycerol synthetase (n-C18:0) | CTP + H+ + 1,2-dioctadecanoyl-sn-glycerol 3-phosphate -> CDP-1,2-dioctadecanoylglycerol + Diphosphate | cytosol | 2.7.7.41 | WP_035074883.1 or WP_081943396.1 | -
PGSA180: Phosphatidylglycerol synthase (n-C18:0) | CDP-1,2-dioctadecanoylglycerol + Glycerol 3-phosphate -> CMP + H+ + Phosphatidylglycerophosphate (dioctadecanoyl, n-C18:0) | cytosol | 2.7.8.5 | WP_035074431.1 or WP_035076552.1 | -
PSSA180: Phosphatidylserine syntase (n-C18:0) | CDP-1,2-dioctadecanoylglycerol + L-Serine -> CMP + H+ + Phosphatidylserine (dioctadecanoyl, n-C18:0) | cytosol | 2.7.8.8 | - | -
PSD180: Phosphatidylserine decarboxylase (n-C18:0) | H+ + Phosphatidylserine (dioctadecanoyl, n-C18:0) -> CO2 + Phosphatidylethanolamine (dioctadecanoyl, n-C18:0) | cytosol | 4.1.1.65 | - | -
ACPPAT181: Acyl-(acyl carrier protein):phosphate acyltransferase (C18:1) | H+ + Cis-octadec-11-enoyl-[acyl-carrier protein] (n-C18:1) + Phosphate -> Acyl carrier protein + Octadecanoyl-phosphate (n-C18:1) | cytosol | - | WP_035079312.1 or (WP_007672577.1 and WP_035079312.1) | -
APG3PAT181: Acyl-phosphate:glycerol-3-phosphate acyltransferase (C18:1) | Glycerol 3-phosphate + Octadecanoyl-phosphate (n-C18:1) -> 1-octadec-11-enoyl-sn-glycerol 3-phosphate + H+ + Phosphate | cytosol | - | WP_035081587.1 | -
AGPAT181: 1-octadec-7-enoyl-sn-glycerol 3-phosphate O-acyltransferase (n-C18:1) | 1-octadec-11-enoyl-sn-glycerol 3-phosphate + Cis-octadec-11-enoyl-[acyl-carrier protein] (n-C18:1) -> Acyl carrier protein + 1,2-dioctadec-11-enoyl-sn-glycerol 3-phosphate | cytosol | 2.3.1.51 | WP_035070583.1 or WP_035080738.1 | -
DASYN181: CDP-diacylglycerol synthetase (n-C18:1) | CTP + H+ + 1,2-dioctadec-11-enoyl-sn-glycerol 3-phosphate -> CDP-1,2-dioctadec-11-enoylglycerol + Diphosphate | cytosol | 2.7.7.41 | WP_035074883.1 or WP_081943396.1 | -
PGSA181: Phosphatidylglycerol synthase (n-C18:1) | CDP-1,2-dioctadec-11-enoylglycerol + Glycerol 3-phosphate -> CMP + H+ + Phosphatidylglycerophosphate (dioctadec-11-enoyl, n-C18:1) | cytosol | 2.7.8.5 | WP_035074431.1 or WP_035076552.1 | -
PSSA181: Phosphatidylserine syntase (n-C18:1) | CDP-1,2-dioctadec-11-enoylglycerol + L-Serine -> CMP + H+ + Phosphatidylserine (dioctadec-11-enoyl, n-C18:1) | cytosol | 2.7.8.8 | - | -
PSD181: Phosphatidylserine decarboxylase (n-C18:1) | H+ + Phosphatidylserine (dioctadec-11-enoyl, n-C18:1) -> CO2 + Phosphatidylethanolamine (dioctadec-11-enoyl, n-C18:1) | cytosol | 4.1.1.65 | - | -
DAGK160: Diacylglycerol kinase (n-C16:0) | 1,2-Diacyl-sn-glycerol (dihexadecanoyl, n-C16:0) + ATP -> ADP + H+ + 1,2-dihexadecanoyl-sn-glycerol 3-phosphate | cytosol | 2.7.1.107 | - | -
LPLIPAL2A120: Lysophospholipase L2 (2-acylglycerophosphotidate, n-C12:0) | 2-dodecanoyl-sn-glycerol 3-phosphate + H2O -> Dodecanoate (n-C12:0) + Glycerol 3-phosphate + 2 H+ | cytosol | 3.1.1.5 | WP_035070455.1 | -
2AGPEAT120: 2-acyl-glycerophospho-ethanolamine acyltransferase (n-C12:0) | 2-Acyl-sn-glycero-3-phosphoethanolamine (n-C12:0) + ATP + Dodecanoate (n-C12:0) -> AMP + Phosphatidylethanolamine (didodecanoyl, n-C12:0) + Diphosphate | cytosol | - | WP_051964423.1 | -
2AGPGAT120: 2-acyl-glycerophospho-glycerol acyltransferase (n-C12:0) | 2-Acyl-sn-glycero-3-phosphoglycerol (n-C12:0) + ATP + Dodecanoate (n-C12:0) -> AMP + Phosphatidylglycerol (didodecanoyl, n-C12:0) + Diphosphate | cytosol | - | WP_051964423.1 | -
G3PD1: Glycerol-3-phosphate dehydrogenase (NAD) | Glycerol 3-phosphate + NAD+ <-> Dihydroxyacetone phosphate + H+ + NADH | cytosol | 1.1.1.94 | WP_035075456.1 or WP_035079729.1 | -
LPLIPAL2A140: Lysophospholipase L2 (2-acylglycerophosphotidate, n-C14:0) | 2-tetradecanoyl-sn-glycerol 3-phosphate + H2O -> Glycerol 3-phosphate + 2 H+ + Tetradecanoate (n-C14:0) | cytosol | 3.1.1.5 | WP_035070455.1 | -
2AGPEAT140: 2-acyl-glycerophospho-ethanolamine acyltransferase (n-C14:0) | 2-Acyl-sn-glycero-3-phosphoethanolamine (n-C14:0) + ATP + Tetradecanoate (n-C14:0) -> AMP + Phosphatidylethanolamine (ditetradecanoyl, n-C14:0) + Diphosphate | cytosol | - | WP_051964423.1 | -
2AGPGAT140: 2-acyl-glycerophospho-glycerol acyltransferase (n-C14:0) | 2-Acyl-sn-glycero-3-phosphoglycerol (n-C14:0) + ATP + Tetradecanoate (n-C14:0) -> AMP + Phosphatidylglycerol (ditetradecanoyl, n-C14:0) + Diphosphate | cytosol | - | WP_051964423.1 | -
LPLIPAL2A141: Lysophospholipase L2 (2-acylglycerophosphotidate, n-C14:1) | 2-tetradec-7-enoyl-sn-glycerol 3-phosphate + H2O -> Glycerol 3-phosphate + 2 H+ + Tetradecenoate (n-C14:1) | cytosol | 3.1.1.5 | WP_035070455.1 | -
2AGPEAT141: 2-acyl-glycerophospho-ethanolamine acyltransferase (n-C14:1) | 2-Acyl-sn-glycero-3-phosphoethanolamine (n-C14:1) + ATP + Tetradecenoate (n-C14:1) -> AMP + Phosphatidylethanolamine (ditetradec-7-enoyl, n-C14:1) + Diphosphate | cytosol | - | WP_051964423.1 | -
2AGPGAT141: 2-acyl-glycerophospho-glycerol acyltransferase (n-C14:1) | 2-Acyl-sn-glycero-3-phosphoglycerol (n-C14:1) + ATP + Tetradecenoate (n-C14:1) -> AMP + Phosphatidylglycerol (ditetradec-7-enoyl, n-C14:1) + Diphosphate | cytosol | - | WP_051964423.1 | -
LPLIPAL2A160: Lysophospholipase L2 (2-acylglycerophosphotidate, n-C16:0) | 2-hexadecanoyl-sn-glycerol 3-phosphate + H2O -> Glycerol 3-phosphate + 2 H+ + Hexadecanoate (n-C16:0) | cytosol | 3.1.1.5 | WP_035070455.1 | -
2AGPEAT160: 2-acyl-glycerophospho-ethanolamine acyltransferase (n-C16:0) | 2-Acyl-sn-glycero-3-phosphoethanolamine (n-C16:0) + ATP + Hexadecanoate (n-C16:0) -> AMP + Phosphatidylethanolamine (dihexadecanoyl, n-C16:0) + Diphosphate | cytosol | 2.3.1.40 | WP_051964423.1 | -
2AGPGAT160: 2-acyl-glycerophospho-glycerol acyltransferase (n-C16:0) | 2-Acyl-sn-glycero-3-phosphoglycerol (n-C16:0) + ATP + Hexadecanoate (n-C16:0) -> AMP + Phosphatidylglycerol (dihexadecanoyl, n-C16:0) + Diphosphate | cytosol | - | WP_051964423.1 | -
LPLIPAL2A161: Lysophospholipase L2 (2-acylglycerophosphotidate, n-C16:1) | 2-hexadec-9-enoyl-sn-glycerol 3-phosphate + H2O -> Glycerol 3-phosphate + 2 H+ + Hexadecenoate (n-C16:1) | cytosol | - | WP_035070455.1 | -
2AGPEAT161: 2-acyl-glycerophospho-ethanolamine acyltransferase (n-C16:1) | 2-Acyl-sn-glycero-3-phosphoethanolamine (n-C16:1) + ATP + Hexadecenoate (n-C16:1) -> AMP + Phosphatidylethanolamine (dihexadec-9enoyl, n-C16:1) + Diphosphate | cytosol | - | WP_051964423.1 | -
2AGPGAT161: 2-acyl-glycerophospho-glycerol acyltransferase (n-C16:1) | 2-Acyl-sn-glycero-3-phosphoglycerol (n-C16:1) + ATP + Hexadecenoate (n-C16:1) -> AMP + Phosphatidylglycerol (dihexadec-9-enoyl, n-C16:1) + Diphosphate | cytosol | - | WP_051964423.1 | -
LPLIPAL2A180: Lysophospholipase L2 (2-acylglycerophosphotidate, n-C18:0) | 2-octadecanoyl-sn-glycerol 3-phosphate + H2O -> Glycerol 3-phosphate + 2 H+ + Octadecanoate (n-C18:0) | cytosol | 3.1.1.5 | WP_035070455.1 | -
2AGPEAT180: 2-acyl-glycerophospho-ethanolamine acyltransferase (n-C18:0) | 2-Acyl-sn-glycero-3-phosphoethanolamine (n-C18:0) + ATP + Octadecanoate (n-C18:0) -> AMP + Phosphatidylethanolamine (dioctadecanoyl, n-C18:0) + Diphosphate | cytosol | 2.3.1.40 | WP_051964423.1 | -
2AGPGAT180: 2-acyl-glycerophospho-glycerol acyltransferase (n-C18:0) | 2-Acyl-sn-glycero-3-phosphoglycerol (n-C18:0) + ATP + Octadecanoate (n-C18:0) -> AMP + Phosphatidylglycerol (dioctadecanoyl, n-C18:0) + Diphosphate | cytosol | - | WP_051964423.1 | -
LPLIPAL2A181: Lysophospholipase L2 (2-acylglycerophosphotidate, n-C18:1) | 2-octadec-11-enoyl-sn-glycerol 3-phosphate + H2O -> Glycerol 3-phosphate + 2 H+ + Octadecenoate (n-C18:1) | cytosol | - | WP_035070455.1 | -
2AGPEAT181: 2-acyl-glycerophospho-ethanolamine acyltransferase (n-C18:1) | 2-Acyl-sn-glycero-3-phosphoethanolamine (n-C18:1) + ATP + Octadecenoate (n-C18:1) -> AMP + Phosphatidylethanolamine (dioctadec-11-enoyl, n-C18:1) + Diphosphate | cytosol | - | WP_051964423.1 | -
2AGPGAT181: 2-acyl-glycerophospho-glycerol acyltransferase (n-C18:1) | 2-Acyl-sn-glycero-3-phosphoglycerol (n-C18:1) + ATP + Octadecenoate (n-C18:1) -> AMP + Phosphatidylglycerol (dioctadec-11-enoyl, n-C18:1) + Diphosphate | cytosol | - | WP_051964423.1 | -
LPLIPAL2E120: Lysophospholipase L2 (2-acylglycerophosphoethanolamine, n-C12:0) | 2-Acyl-sn-glycero-3-phosphoethanolamine (n-C12:0) + H2O -> Dodecanoate (n-C12:0) + Sn-Glycero-3-phosphoethanolamine + H+ | cytosol | - | WP_035070455.1 | -
GPDDA2: Glycerophosphodiester phosphodiesterase (Glycerophosphoethanolamine) | Sn-Glycero-3-phosphoethanolamine + H2O -> Ethanolamine + Glycerol 3-phosphate + H+ | cytosol | 3.1.4.46 | WP_035074603.1 or WP_035078505.1 or WP_081943263.1 | -
LPLIPAL2E140: Lysophospholipase L2 (2-acylglycerophosphoethanolamine, n-C14:0) | 2-Acyl-sn-glycero-3-phosphoethanolamine (n-C14:0) + H2O -> Sn-Glycero-3-phosphoethanolamine + H+ + Tetradecanoate (n-C14:0) | cytosol | - | WP_035070455.1 | -
LPLIPAL2E141: Lysophospholipase L2 (2-acylglycerophosphoethanolamine, n-C14:1) | 2-Acyl-sn-glycero-3-phosphoethanolamine (n-C14:1) + H2O -> Sn-Glycero-3-phosphoethanolamine + H+ + Tetradecenoate (n-C14:1) | cytosol | - | WP_035070455.1 | -
LPLIPAL2E160: Lysophospholipase L2 (2-acylglycerophosphoethanolamine, n-C16:0) | 2-Acyl-sn-glycero-3-phosphoethanolamine (n-C16:0) + H2O -> Sn-Glycero-3-phosphoethanolamine + H+ + Hexadecanoate (n-C16:0) | cytosol | 3.1.1.5 | WP_035070455.1 | -
LPLIPAL2E161: Lysophospholipase L2 (2-acylglycerophosphoethanolamine, n-C16:1) | 2-Acyl-sn-glycero-3-phosphoethanolamine (n-C16:1) + H2O -> Sn-Glycero-3-phosphoethanolamine + H+ + Hexadecenoate (n-C16:1) | cytosol | - | WP_035070455.1 | -
LPLIPAL2E180: Lysophospholipase L2 (2-acylglycerophosphoethanolamine, n-C18:0) | 2-Acyl-sn-glycero-3-phosphoethanolamine (n-C18:0) + H2O -> Sn-Glycero-3-phosphoethanolamine + H+ + Octadecanoate (n-C18:0) | cytosol | 3.1.1.5 | WP_035070455.1 | -
LPLIPAL2E181: Lysophospholipase L2 (2-acylglycerophosphoethanolamine, n-C18:1) | 2-Acyl-sn-glycero-3-phosphoethanolamine (n-C18:1) + H2O -> Sn-Glycero-3-phosphoethanolamine + H+ + Octadecenoate (n-C18:1) | cytosol | - | WP_035070455.1 | -
LPLIPAL2G120: Lysophospholipase L2 (2-acylglycerophosphoglycerol, n-C12:0) | 2-Acyl-sn-glycero-3-phosphoglycerol (n-C12:0) + H2O -> Dodecanoate (n-C12:0) + Glycerophosphoglycerol + H+ | cytosol | - | WP_035070455.1 | -
GPDDA4: Glycerophosphodiester phosphodiesterase (Glycerophosphoglycerol) | Glycerophosphoglycerol + H2O -> Glycerol + Glycerol 3-phosphate + H+ | cytosol | 3.1.4.46 | WP_035074603.1 or WP_035078505.1 | -
LPLIPAL2G140: Lysophospholipase L2 (2-acylglycerophosphoglycerol, n-C14:0) | 2-Acyl-sn-glycero-3-phosphoglycerol (n-C14:0) + H2O -> Glycerophosphoglycerol + H+ + Tetradecanoate (n-C14:0) | cytosol | - | WP_035070455.1 | -
LPLIPAL2G141: Lysophospholipase L2 (2-acylglycerophosphoglycerol, n-C14:1) | 2-Acyl-sn-glycero-3-phosphoglycerol (n-C14:1) + H2O -> Glycerophosphoglycerol + H+ + Tetradecenoate (n-C14:1) | cytosol | - | WP_035070455.1 | -
LPLIPAL2G160: Lysophospholipase L2 (2-acylglycerophosphoglycerol, n-C16:0) | 2-Acyl-sn-glycero-3-phosphoglycerol (n-C16:0) + H2O -> Glycerophosphoglycerol + H+ + Hexadecanoate (n-C16:0) | cytosol | - | WP_035070455.1 | -
LPLIPAL2G161: Lysophospholipase L2 (2-acylglycerophosphoglycerol, n-C16:1) | 2-Acyl-sn-glycero-3-phosphoglycerol (n-C16:1) + H2O -> Glycerophosphoglycerol + H+ + Hexadecenoate (n-C16:1) | cytosol | - | WP_035070455.1 | -
LPLIPAL2G180: Lysophospholipase L2 (2-acylglycerophosphoglycerol, n-C18:0) | 2-Acyl-sn-glycero-3-phosphoglycerol (n-C18:0) + H2O -> Glycerophosphoglycerol + H+ + Octadecanoate (n-C18:0) | cytosol | - | WP_035070455.1 | -
LPLIPAL2G181: Lysophospholipase L2 (2-acylglycerophosphoglycerol, n-C18:1) | 2-Acyl-sn-glycero-3-phosphoglycerol (n-C18:1) + H2O -> Glycerophosphoglycerol + H+ + Octadecenoate (n-C18:1) | cytosol | - | WP_035070455.1 | -
PGPP120pp: Phosphatidylglycerol phosphate phosphatase (periplasm, n-C14:0) | H2O + Phosphatidylglycerophosphate (didodecanoyl, n-C12:0) -> Phosphatidylglycerol (didodecanoyl, n-C12:0) + Phosphate | periplasm | 3.1.3.27 | - | -
PLIPA1G120pp: Phospholipase A1 (phosphatidylglycerol, n-C12:0) (periplasm) | H2O + Phosphatidylglycerol (didodecanoyl, n-C12:0) -> 2-Acyl-sn-glycero-3-phosphoglycerol (n-C12:0) + Dodecanoate (n-C12:0) + H+ | periplasm | - | - | -
PGPP140pp: Phosphatidylglycerol phosphate phosphatase (periplasm, n-C14:0) | H2O + Phosphatidylglycerophosphate (ditetradecanoyl, n-C14:0) -> Phosphatidylglycerol (ditetradecanoyl, n-C14:0) + Phosphate | periplasm | - | - | -
PLIPA1G140pp: Phospholipase A1 (phosphatidylglycerol, n-C14:0) (periplasm) | H2O + Phosphatidylglycerol (ditetradecanoyl, n-C14:0) -> 2-Acyl-sn-glycero-3-phosphoglycerol (n-C14:0) + H+ + Tetradecanoate (n-C14:0) | periplasm | - | - | -
PGPP141pp: Phosphatidylglycerol phosphate phosphatase (periplasm, n-C14:1) | H2O + Phosphatidylglycerophosphate (ditetradec-7-enoyl, n-C14:1) -> Phosphatidylglycerol (ditetradec-7-enoyl, n-C14:1) + Phosphate | periplasm | - | - | -
PLIPA1G141pp: Phospholipase A1 (phosphatidylglycerol, n-C14:1) (periplasm) | H2O + Phosphatidylglycerol (ditetradec-7-enoyl, n-C14:1) -> 2-Acyl-sn-glycero-3-phosphoglycerol (n-C14:1) + H+ + Tetradecenoate (n-C14:1) | periplasm | - | - | -
PGPP160pp: Phosphatidylglycerol phosphate phosphatase (periplasm, n-C16:0) | H2O + Phosphatidylglycerophosphate (dihexadecanoyl, n-C16:0) -> Phosphatidylglycerol (dihexadecanoyl, n-C16:0) + Phosphate | periplasm | 3.1.3.27 | - | -
PLIPA1G160pp: Phospholipase A1 (phosphatidylglycerol, n-C16:0) (periplasm) | H2O + Phosphatidylglycerol (dihexadecanoyl, n-C16:0) -> 2-Acyl-sn-glycero-3-phosphoglycerol (n-C16:0) + H+ + Hexadecanoate (n-C16:0) | periplasm | - | - | -
PGPP161pp: Phosphatidylglycerol phosphate phosphatase (periplasm, n-C16:1) | H2O + Phosphatidylglycerophosphate (dihexadec-9-enoyl, n-C16:1) -> Phosphatidylglycerol (dihexadec-9-enoyl, n-C16:1) + Phosphate | periplasm | 3.1.3.27 | - | -
PLIPA1G161pp: Phospholipase A1 (phosphatidylglycerol, n-C16:1) (periplasm) | H2O + Phosphatidylglycerol (dihexadec-9-enoyl, n-C16:1) -> 2-Acyl-sn-glycero-3-phosphoglycerol (n-C16:1) + H+ + Hexadecenoate (n-C16:1) | periplasm | - | - | -
PGPP180pp: Phosphatidylglycerol phosphate phosphatase (periplasm, n-C18:0) | H2O + Phosphatidylglycerophosphate (dioctadecanoyl, n-C18:0) -> Phosphatidylglycerol (dioctadecanoyl, n-C18:0) + Phosphate | periplasm | 3.1.3.27 | - | -
PLIPA1G180pp: Phospholipase A1 (phosphatidylglycerol, n-C18:0) (periplasm) | H2O + Phosphatidylglycerol (dioctadecanoyl, n-C18:0) -> 2-Acyl-sn-glycero-3-phosphoglycerol (n-C18:0) + H+ + Octadecanoate (n-C18:0) | periplasm | - | - | -
PGPP181pp: Phosphatidylglycerol phosphate phosphatase (periplasm, n-C18:1) | H2O + Phosphatidylglycerophosphate (dioctadec-11-enoyl, n-C18:1) -> Phosphatidylglycerol (dioctadec-11-enoyl, n-C18:1) + Phosphate | periplasm | 3.1.3.27 | - | -
PLIPA1G181pp: Phospholipase A1 (phosphatidylglycerol, n-C18:1) (periplasm) | H2O + Phosphatidylglycerol (dioctadec-11-enoyl, n-C18:1) -> 2-Acyl-sn-glycero-3-phosphoglycerol (n-C18:1) + H+ + Octadecenoate (n-C18:1) | periplasm | - | - | -
PLIPA1A120pp: Phospholipase A1 (phosphatidate, n-C12:0) (periplasm) | H2O + 1,2-didodecanoyl-sn-glycerol 3-phosphate -> 2-dodecanoyl-sn-glycerol 3-phosphate + Dodecanoate (n-C12:0) | periplasm | 3.1.1.32 | - | -
PLIPA1A140pp: Phospholipase A1 (phosphatidate, n-C14:0) (periplasm) | H2O + 1,2-ditetradecanoyl-sn-glycerol 3-phosphate -> 2-tetradecanoyl-sn-glycerol 3-phosphate + Tetradecanoate (n-C14:0) | periplasm | 3.1.1.32 | - | -
PLIPA1A141pp: Phospholipase A1 (phosphatidate, n-C14:1) (periplasm) | H2O + 1,2-ditetradec-7-enoyl-sn-glycerol 3-phosphate -> 2-tetradec-7-enoyl-sn-glycerol 3-phosphate + Tetradecenoate (n-C14:1) | periplasm | 3.1.1.32 | - | -
PLIPA1A160pp: Phospholipase A1 (phosphatidate, n-C16:0) (periplasm) | H2O + 1,2-dihexadecanoyl-sn-glycerol 3-phosphate -> 2-hexadecanoyl-sn-glycerol 3-phosphate + Hexadecanoate (n-C16:0) | periplasm | 3.1.1.32 | - | -
PLIPA1A161pp: Phospholipase A1 (phosphatidate, n-C16:1) (periplasm) | H2O + 1,2-dihexadec-9-enoyl-sn-glycerol 3-phosphate -> 2-hexadec-9-enoyl-sn-glycerol 3-phosphate + Hexadecenoate (n-C16:1) | periplasm | - | - | -
PLIPA1A180pp: Phospholipase A1 (phosphatidate, n-C18:0) (periplasm) | H2O + 1,2-dioctadecanoyl-sn-glycerol 3-phosphate -> 2-octadecanoyl-sn-glycerol 3-phosphate + Octadecanoate (n-C18:0) | periplasm | 3.1.1.32 | - | -
PLIPA1A181pp: Phospholipase A1 (phosphatidate, n-C18:1) (periplasm) | H2O + 1,2-dioctadec-11-enoyl-sn-glycerol 3-phosphate -> 2-octadec-11-enoyl-sn-glycerol 3-phosphate + Octadecenoate (n-C18:1) | periplasm | - | - | -
PLIPA1E120pp: Phospholipase A1 (phosphatidylethanolamine, n-C12:0) (periplasm) | H2O + Phosphatidylethanolamine (didodecanoyl, n-C12:0) -> 2-Acyl-sn-glycero-3-phosphoethanolamine (n-C12:0) + Dodecanoate (n-C12:0) + H+ | periplasm | - | - | -
PLIPA1E140pp: Phospholipase A1 (phosphatidylethanolamine, n-C14:0) (periplasm) | H2O + Phosphatidylethanolamine (ditetradecanoyl, n-C14:0) -> 2-Acyl-sn-glycero-3-phosphoethanolamine (n-C14:0) + H+ + Tetradecanoate (n-C14:0) | periplasm | - | - | -
PLIPA1E141pp: Phospholipase A1 (phosphatidylethanolamine, n-C14:1) (periplasm) | H2O + Phosphatidylethanolamine (ditetradec-7-enoyl, n-C14:1) -> 2-Acyl-sn-glycero-3-phosphoethanolamine (n-C14:1) + H+ + Tetradecenoate (n-C14:1) | periplasm | - | - | -
PLIPA1E160pp: Phospholipase A1 (phosphatidylethanolamine, n-C16:0) (periplasm) | H2O + Phosphatidylethanolamine (dihexadecanoyl, n-C16:0) -> 2-Acyl-sn-glycero-3-phosphoethanolamine (n-C16:0) + H+ + Hexadecanoate (n-C16:0) | periplasm | 3.1.1.32 | - | -
PLIPA1E161pp: Phospholipase A1 (phosphatidylethanolamine, n-C16:1) (periplasm) | H2O + Phosphatidylethanolamine (dihexadec-9enoyl, n-C16:1) -> 2-Acyl-sn-glycero-3-phosphoethanolamine (n-C16:1) + H+ + Hexadecenoate (n-C16:1) | periplasm | - | - | -
PLIPA1E180pp: Phospholipase A1 (phosphatidylethanolamine, n-C18:0) (periplasm) | H2O + Phosphatidylethanolamine (dioctadecanoyl, n-C18:0) -> 2-Acyl-sn-glycero-3-phosphoethanolamine (n-C18:0) + H+ + Octadecanoate (n-C18:0) | periplasm | 3.1.1.32 | - | -
PLIPA1E181pp: Phospholipase A1 (phosphatidylethanolamine, n-C18:1) (periplasm) | H2O + Phosphatidylethanolamine (dioctadec-11-enoyl, n-C18:1) -> 2-Acyl-sn-glycero-3-phosphoethanolamine (n-C18:1) + H+ + Octadecenoate (n-C18:1) | periplasm | - | - | -